L-histidine biosynthesis in Winogradskyella flava

Class: Amino-acid biosynthesis. Proteins placed by automatic annotation (unreviewed entries).

Sub-pathway: L-histidine from 5-phospho-alpha-D-ribose 1-diphosphate
Step 1 of 9: ATP phosphoribosyltransferase (EC 2.4.2.17). Genes: hisG (H7F21_07930, A0A842IT98)
  1-(5-phospho-beta-D-ribosyl)-ATP + diphosphate = 5-phospho-alpha-D-ribose 1-diphosphate + ATP [RHEA:18473]
Step 3 of 9: phosphoribosyl-AMP cyclohydrolase (EC 3.5.4.19); phosphoribosyl-ATP diphosphatase (EC 3.6.1.31). Genes: hisI (H7F21_07965, A0A842ITE4)
  1-(5-phospho-beta-D-ribosyl)-5'-AMP + H2O = 1-(5-phospho-beta-D-ribosyl)-5-[(5-phospho-beta-D-ribosylamino)methylideneamino]imidazole-4-carboxamide [RHEA:20049]
  1-(5-phospho-beta-D-ribosyl)-ATP + H2O = 1-(5-phospho-beta-D-ribosyl)-5'-AMP + diphosphate + H(+) [RHEA:22828]
Step 4 of 9: 1-(5-phosphoribosyl)-5-[(5-phosphoribosylamino)methylideneamino]imidazole-4-carboxamide isomerase (EC 5.3.1.16). Genes: hisA (H7F21_07955, A0A842IQE2)
  1-(5-phospho-beta-D-ribosyl)-5-[(5-phospho-beta-D-ribosylamino)methylideneamino]imidazole-4-carboxamide = 5-[(5-phospho-1-deoxy-D-ribulos-1-ylimino)methylamino]-1-(5-phospho-beta-D-ribosyl)imidazole-4-carboxamide [RHEA:15469]
Step 5 of 9: imidazole glycerol-phosphate synthase (EC 4.3.2.10). Genes: hisF (H7F21_07960, A0A842IP68), hisF (H7F21_05210, A0A842IRS0)
  5-[(5-phospho-1-deoxy-D-ribulos-1-ylimino)methylamino]-1-(5-phospho-beta-D-ribosyl)imidazole-4-carboxamide + L-glutamine = D-erythro-1-(imidazol-4-yl)glycerol 3-phosphate + 5-amino-1-(5-phospho-beta-D-ribosyl)imidazole-4-carboxamide + L-glutamate + H(+) [RHEA:24793]
Step 5 of 9: imidazole glycerol-phosphate synthase (EC 4.3.2.10); glutaminase (EC 3.5.1.2). Genes: hisH (H7F21_05200, A0A842INX2), hisH (H7F21_07950, A0A842IPU1)
  5-[(5-phospho-1-deoxy-D-ribulos-1-ylimino)methylamino]-1-(5-phospho-beta-D-ribosyl)imidazole-4-carboxamide + L-glutamine = D-erythro-1-(imidazol-4-yl)glycerol 3-phosphate + 5-amino-1-(5-phospho-beta-D-ribosyl)imidazole-4-carboxamide + L-glutamate + H(+) [RHEA:24793]
  L-glutamine + H2O = L-glutamate + NH4(+) [RHEA:15889]
Step 6 of 9: imidazoleglycerol-phosphate dehydratase (EC 4.2.1.19); histidinol-phosphatase (EC 3.1.3.15). Genes: hisB (H7F21_07945, A0A842IS87)
  D-erythro-1-(imidazol-4-yl)glycerol 3-phosphate = 3-(imidazol-4-yl)-2-oxopropyl phosphate + H2O [RHEA:11040]
  L-histidinol phosphate + H2O = L-histidinol + phosphate [RHEA:14465]
Step 7 of 9: histidinol-phosphate transaminase (EC 2.6.1.9). Genes: hisC (H7F21_07940, A0A842IW23)
  L-histidinol phosphate + 2-oxoglutarate = 3-(imidazol-4-yl)-2-oxopropyl phosphate + L-glutamate [RHEA:23744]
Step 9 of 9: histidinol dehydrogenase (EC 1.1.1.23). Genes: hisD (H7F21_07935, A0A842IUI0)
  L-histidinol + 2 NAD(+) + H2O = L-histidine + 2 NADH + 3 H(+) [RHEA:20641]
